7,8-dihydroneopterin triphosphate biosynthesis in Streptomyces colonosanans

Class: Cofactor biosynthesis. Proteins placed by automatic annotation (unreviewed entries).

Sub-pathway: 7,8-dihydroneopterin triphosphate from GTP
Step 1 of 1: GTP cyclohydrolase I (EC 3.5.4.16). Genes: BIV24_26570 (A0A1S2NYT5), folE (BIV24_18860, A0A1S2P772)
  GTP + H2O = 7,8-dihydroneopterin 3'-triphosphate + formate + H(+) [RHEA:17473]
